Organism: Rattus norvegicus (translated from human by orthology)
Evidence: text mining, prediction, high-throughput screens or automatic expansion of pathway diagrams; not curated as such by hand

Text-mined or predicted regulation:
1. Transcription factors without a cited paper, each regulates transcription of [this gene product]: A0A8I5ZMQ8, Ets1, Foxa1, Gata3, Prdm14, Tfap2c [PAZAR, DoRothEA confidence D]

Target: Gtf2a2
Identifier: O08950
Protein name: Transcription initiation factor IIA subunit 2